Organism: Sus scrofa

Inferred computationally, by protein orthology, from the curated human pathway; names of forms and residue numbers follow that pathway's proteins.

Steps (the source gives no order; links and order are inferred where one step's product is used by another):

1. Vamp8 associated secretory vesicle to plasma membrane transport
Equation: VAMP8 [secretory granule membrane] + STX4 [plasma membrane] + SNAP23 [plasma membrane] => VAMP8 [plasma membrane] + STX4 [plasma membrane] + SNAP23 [plasma membrane]
Catalyst: Vamp8:SNAP23:Syn4 Secretory granule docking and fusion complex [plasma membrane], SNARE binding
Where:
  Vamp8:SNAP23:Syn4 Secretory granule docking and fusion complex = complex of VAMP8, STX4, SNAP23
Evidence (PubMed): 18973100, 9727496, 16984405, 24494924, 18692471
Leads to: step 2

2. Vamp2 associated secretory vesicle to plasma membrane transport
Equation: STX4 [plasma membrane] + SNAP23 [plasma membrane] + VAMP2 [secretory granule membrane] => STX4 [plasma membrane] + SNAP23 [plasma membrane] + VAMP2 [plasma membrane]
Catalyst: Vamp2:SNAP23:Syn4 Secretory granule docking and fusion complex [plasma membrane], SNARE binding
Where:
  Vamp2:SNAP23:Syn4 Secretory granule docking and fusion complex = complex of STX4, SNAP23, VAMP2
Evidence (PubMed): 11994746
Leads to: step 1

3. trans-Golgi Network Coat Activation
Equation: Arf1-GDP [cytosol] + GTP [cytosol] => GDP [cytosol] + Arf1-GTP [Golgi membrane]
Catalyst: A0A8W4FPV1(1-1859) [Golgi membrane], guanyl-nucleotide exchange factor activity
Where:
  Arf1-GDP = complex of GDP, ARF1
  Arf1-GTP = complex of GTP, ARF1
Evidence (PubMed): 8810314, 9614177

Genes (sub-pathways included) (60): A0A5G2QCF0, A0A8W4FPV1, ACBD3, AP1B1, AP1G1, AP1G2, AP1M1, AP1M2, AP1S3, AP3B1, AP3S1, AP4B1, AP4E1, AP4M1, APP, ARF1, ARRB1, BLOC1S1, BLOC1S3, BLOC1S4, BLOC1S6, CHMP2A, CLTA, CLTB, CLTC, CLVS1, CLVS2, CPD, CTSZ, DNASE2, DNM2, DTNBP1, GAK, GNS, GOLGB1, HGS, HIP1R, IGF2R, M6PR, NAPA, NECAP1, OCRL, PICALM, PIK3C2A, SH3GL2, SNAP23, SNAPIN, SNX2, SNX5, SNX9, SORT1, STX4, TBC1D8B, TFRC, TPD52, TPD52L1, TXNDC5, VAMP2, VAMP8, YIPF6

These steps make up the pathway: trans-Golgi Network Vesicle Budding
Reactome R-SSC-199992; GO: post-Golgi vesicle-mediated transport (GO:0006892)

Parent pathway: Membrane Trafficking
Contains the pathways:
- Golgi Associated Vesicle Biogenesis
- Lysosome Vesicle Biogenesis

Evidence (PubMed): 11252894